# Photosynthesis > photophosphorylation > chlororespiration > NADH dehydrogenase-like (NDH) complex > subcomplex A > component NdhO

Organism: Petunia axillaris
Source: MapMan bin assignment (PLAZA 5.0)

Genes assigned to this bin (1):
- Peaxi162Scf00183g00218

Identifier: 1.1.8.1.2.8
Parent bin: Photosynthesis > photophosphorylation > chlororespiration > NADH dehydrogenase-like (NDH) complex > subcomplex A
